Pathway: Mannose type O-glycan biosynthesis - Venturia canescens
KEGG pathway vcan00515
Organism: Venturia canescens (Eukaryotes > Animals > Insects > Hymenoptera)
The steps and any description are KEGG's general ones. This genome's genes are matched to them by orthology.
Class: Metabolism > Glycan biosynthesis and metabolism

Biosynthesis of mammalian O-mannosyl glycans is initiated by the transfer of mannose from mannose-P-Dol to serine or threonine residue, followed by extensions with N-acetylglucosamine (GlcNAc) and galactose (Gal) to generate core M1, M2 and M3 glycans. Core M1 and M2 glycans can then be further attached by fucose residues, sialic acid terminals and sulfatded glucuroinc acid terminals. Core M3 glycan is involved in the synthesis of alpha-dystroglycan, a heavily glycosylated protein found in muscle and brain tissues. Core M3 glycan contains a tandem repeat of ribitol 5-phosphate (Rbo5P) and -alpha3-GlcA-beta3-Xyl- repeating structures. Defects of genes encoding core glycans and modified core M3 glycans are associated with various congenital diseases, such as muscular dystrophies caused by reduced O-mannosylation of alpha-dystroglycan in skeletal muscles.

Reactions
* Dolichyl phosphate D-mannose + [Protein]-L-serine => (Man)1 (Ser/Thr)1. Dolichyl phosphate D-mannose + [Protein]-L-serine <=> Dolichyl phosphate + G13027 (R07620, EC 2.4.1.109). Catalysed by dolichyl-phosphate-mannose-protein mannosyltransferase: twisted (122409337), rt (122417709).
* (GalNAc)1 (GlcNAc)1 (Man)1 (Rib-ol)1 (P)2 (Ser/Thr)1 => (GalNAc)1 (GlcNAc)1 (Man)1 (Rib-ol)2 (P)3 (Ser/Thr)1. G13093 + CDP-ribitol <=> G13094 + CMP (R12295, EC 2.7.8.-). Catalysed by fukutin-related protein: 122415856.
* (GalNAc)1 (GlcNAc)1 (Man)1 (Rib-ol)2 (Xyl)1 (P)3 (Ser/Thr)1 => (GalNAc)1 (GlcA)1 (GlcNAc)1 (Man)1 (Rib-ol)2 (Xyl)1 (P)3 (Ser/Thr)1. G13095 + UDP-D-glucuronate <=> G13096 + UDP (R12296, EC 2.4.1.-). Catalysed by beta-1,4-glucuronyltransferase 1: 122406440.
* (GalNAc)1 (GlcA)1 (GlcNAc)1 (Man)1 (Rib-ol)2 (Xyl)1 (P)3 (Ser/Thr)1 => (GalNAc)1 (GlcA)1 (GlcNAc)1 (Man)1 (Rib-ol)2 (Xyl)2 (P)3 (Ser/Thr)1. G13096 + UDP-D-xylose <=> G13097 + UDP (R12297, EC 2.4.2.-). Catalysed by glycosyltransferase-like protein LARGE: 122405819.
* (GalNAc)1 (GlcA)1 (GlcNAc)1 (Man)1 (Rib-ol)2 (Xyl)2 (P)3 (Ser/Thr)1 => (GalNAc)1 (GlcA)2 (GlcNAc)1 (Man)1 (Rib-ol)2 (Xyl)2 (P)3 (Ser/Thr)1. G13097 + UDP-D-glucuronate <=> G13098 + UDP (R12298, EC 2.4.1.-). Catalysed by glycosyltransferase-like protein LARGE: 122405819.

Other genes on the map
* 122415306: galactosylgalactosylxylosylprotein 3-beta-glucuronosyltransferase P-like [K10157; EC 2.4.1.135]
